hydroxyjasmonate sulfate biosynthesis

Organism: Phaseolus vulgaris
Source: CommonbeanCyc enzyme list, placed on PMN pathways by enzyme name (computationally predicted pathway/genome database)

Steps:
1. a jasmonate + dioxygen + NADPH + H+ => tuberonic acid + NADP+ + H2O (EC 1.14.13.dl; RXN-10450)
   no enzyme is linked to this step in the database
2. tuberonic acid + 3'-phosphoadenylyl-sulfate => adenosine 3',5'-bisphosphate + a 12-hydroxyjasmonate sulfate + H+ (EC 2.8.2; RXN-10451)
   enzyme: 12-hydroxyjasmonate sulfotransferase, encoded by Phvul.011G200600, Phvul.011G199100, Phvul.011G189100, Phvul.011G198600, Phvul.011G199900, Phvul.011G200500, Phvul.011G198900, Phvul.011G199400, Phvul.011G111600, Phvul.011G188801, Phvul.011G199200, Phvul.011G199500, Phvul.011G199600, Phvul.011G199800, Phvul.011G198700, Phvul.010G091300, Phvul.011G199000, Phvul.011G199300, Phvul.011G207500

Genes (19): Phvul.011G200600, Phvul.011G199100, Phvul.011G189100, Phvul.011G198600, Phvul.011G199900, Phvul.011G200500, Phvul.011G198900, Phvul.011G199400, Phvul.011G111600, Phvul.011G188801, Phvul.011G199200, Phvul.011G199500, Phvul.011G199600, Phvul.011G199800, Phvul.011G198700, Phvul.010G091300, Phvul.011G199000, Phvul.011G199300, Phvul.011G207500

Identifier: PWY-6235
Synonyms: OHJA sulfate biosynthesis; hydroxyjasmonic acid sulfate biosynthesis
Pathway class: Jasmonate Biosynthesis
Linked pathways: a jasmonate -> jasmonic acid biosynthesis; (-)-jasmonate -> jasmonic acid biosynthesis
Evidence in the reference record: experimental
References: PMID 12637544

Summary (from the reference record of this pathway):
Jasmonates are an important class of compounds, related to jasmonic acid, found in many, if not all, plant species. These compounds may participate in a number of biological processes including resistance to herbivores and some pathogens, senescence, reproductive development, and protection against ozone (reviewed in [PMID 19025383, 16807821, 17513307]). Many different jasmonate precursors and jasmonate derivatives, including trans-12-hydroxyjasmonate (12-OHJA) and a 12-hydroxyjasmonate sulfate (12-OHJA sulfate) have been identified throughout the plant kingdom [PMID 17995915]. No biological activity has been attributed to the sulfated 12-OHJA derivative. Unlike the active compound, methyl JA, a 12-hydroxyjasmonate sulfate does not inhibit germination or root elongation in tomato seedlings [PMID 17995915]. Moreover, this is not likely to be a hydrolyzable storage form of hydroxyjasmonate because the Arabidopsis genome is not predicted to encode sulfatases [PMID 12637544]. The biological relevance of 12-OHJA is more ambiguous. trans-12-hydroxyjasmonate behaves the same as a 12-hydroxyjasmonate sulfate in root growth and germination assays in tomato, suggesting that it is also biologically inactive in that species [PMID 17995915]. However, 12-OHJA can induce tuber formation in potatoes. 12-OHJA also prompts distinct sets of transcriptional changes when compared to other jasmonates in tomato [PMID 17995915]. Neither of these compounds has been functionally characterized in Arabidopsis thaliana. Two enzymes are required for this biological pathway. To date, no hydroxylase capable of catalyzing the formation of trans-12-hydroxyjasmonate or an 11-hydroxyjasmonate have been identified. But, in vitro analyses have led to the indentification of an enzyme, sulfotransferase, capable of acting on both these substrates [PMID 12637544]. As seen with other aspects of the JA biosynthetic pathway, there may be multiple levels of regulation controlling the synthesis of these compounds. For example, transcript levels of the ST2A enzyme are up-regulated by its substrate, trans-12-hydroxyjasmonate indicating a possible feed-forward loop to tightly regulate the level of free 12-OHJA in Arabidopsis thaliana [PMID 12637544].
